# Protein biosynthesis > ribosome biogenesis > large ribosomal subunit (LSU) > LSU processome > pre-60S ribosomal subunit nuclear assembly > assembly factor (NOP4)

Organism: Helianthus annuus
Source: MapMan bin assignment (PLAZA 5.0)

Genes assigned to this bin (1):
- HanXRQChr16g0505091

Identifier: 17.1.2.2.1.2
Parent bin: Protein biosynthesis > ribosome biogenesis > large ribosomal subunit (LSU) > LSU processome > pre-60S ribosomal subunit nuclear assembly
